Pathway: Arginine and proline metabolism - Bifidobacterium animalis subsp. lactis Bl-04
KEGG pathway blc00330
Organism: Bifidobacterium animalis subsp. lactis Bl-04 (Prokaryotes > Bacteria > Actinomycetota > Bifidobacterium)
The steps and any description are KEGG's general ones. This genome's genes are matched to them by orthology.
Class: Metabolism > Amino acid metabolism

## Proline biosynthesis, glutamate => proline (module M00015, complete in this genome)
Step 1: L-Glutamate => L-Glutamyl 5-phosphate. ATP + L-Glutamate <=> ADP + L-Glutamyl 5-phosphate (R00239, EC 2.7.2.11). Catalysed by glutamate 5-kinase: Balac_0305.
Step 2: L-Glutamyl 5-phosphate => L-Glutamate 5-semialdehyde. L-Glutamate 5-semialdehyde + Orthophosphate + NADP+ <=> L-Glutamyl 5-phosphate + NADPH + H+ (R03313, EC 1.2.1.41). Catalysed by glutamate-5-semialdehyde dehydrogenase: Balac_0739.
Step 3: L-Glutamate 5-semialdehyde <=> (S)-1-Pyrroline-5-carboxylate. L-Glutamate 5-semialdehyde <=> (S)-1-Pyrroline-5-carboxylate + H2O (R03314). Non-enzymatic.
Step 4: (S)-1-Pyrroline-5-carboxylate <=> L-Proline. L-Proline + NADP+ <=> (S)-1-Pyrroline-5-carboxylate + NADPH + H+ (R01251, EC 1.5.1.2). Catalysed by pyrroline-5-carboxylate reductase: Balac_1054.

## Further reactions
  (S)-1-Pyrroline-5-carboxylate <=> L-Proline. L-Proline + NAD+ <=> (S)-1-Pyrroline-5-carboxylate + NADH + H+ (R01248, EC 1.5.1.2). Catalysed by pyrroline-5-carboxylate reductase: Balac_1054.
  L-1-Pyrroline-3-hydroxy-5-carboxylate => Hydroxyproline. Hydroxyproline + NAD+ <=> L-1-Pyrroline-3-hydroxy-5-carboxylate + NADH + H+ (R03291, EC 1.5.1.2). Catalysed by pyrroline-5-carboxylate reductase: Balac_1054.
  L-1-Pyrroline-3-hydroxy-5-carboxylate => Hydroxyproline. Hydroxyproline + NADP+ <=> L-1-Pyrroline-3-hydroxy-5-carboxylate + NADPH + H+ (R03293, EC 1.5.1.2). Catalysed by pyrroline-5-carboxylate reductase: Balac_1054.
  L-erythro-4-Hydroxyglutamate => (4R)-4-Hydroxy-2-oxoglutarate. L-erythro-4-Hydroxyglutamate + 2-Oxoglutarate <=> (4R)-4-Hydroxy-2-oxoglutarate + L-Glutamate (R05052, EC 2.6.1.1). Catalysed by aspartate aminotransferase: Balac_0306; aspartate aminotransferase: Balac_0255.

## Modules complete in this genome
  Proline biosynthesis, glutamate => proline (M00015)
